A KEGG organism pathway
Organism: Dyella thiooxydans (Prokaryotes > Bacteria > other Gammaproteobacteria > Dyella)
Genes are placed on KEGG's reference pathway by orthology. The organism may not use every step.

Reaction sequence 1:
1) L-Leucine <=> 4-Methyl-2-oxopentanoate. L-Leucine + 2-Oxoglutarate <=> 4-Methyl-2-oxopentanoate + L-Glutamate (R01090, EC 2.6.1.42). Catalysed by branched-chain amino acid aminotransferase: ATSB10_23460, ATSB10_31230.
2) 4-Methyl-2-oxopentanoate + Enzyme N6-(lipoyl)lysine => [Dihydrolipoyllysine-residue (2-methylpropanoyl)transferase] S-(3-methylbutanoyl)dihydrolipoyllysine. 4-Methyl-2-oxopentanoate + Thiamin diphosphate <=> 3-Methyl-1-hydroxybutyl-ThPP + CO2 (R07601, EC 1.2.4.4). Catalysed by 2-oxoisovalerate dehydrogenase E1 component subunit alpha: ATSB10_35680; 2-oxoisovalerate dehydrogenase E1 component subunit beta: ATSB10_35670; 2-oxoisovalerate dehydrogenase E1 component: ATSB10_06750. Then: 3-Methyl-1-hydroxybutyl-ThPP + Enzyme N6-(lipoyl)lysine <=> [Dihydrolipoyllysine-residue (2-methylpropanoyl)transferase] S-(3-methylbutanoyl)dihydrolipoyllysine + Thiamin diphosphate (R07602, EC 1.2.4.4). Catalysed by 2-oxoisovalerate dehydrogenase E1 component subunit alpha: ATSB10_35680; 2-oxoisovalerate dehydrogenase E1 component subunit beta: ATSB10_35670; 2-oxoisovalerate dehydrogenase E1 component: ATSB10_06750.
3) [Dihydrolipoyllysine-residue (2-methylpropanoyl)transferase] S-(3-methylbutanoyl)dihydrolipoyllysine => 3-Methylbutanoyl-CoA + Enzyme N6-(dihydrolipoyl)lysine. 3-Methylbutanoyl-CoA + Enzyme N6-(dihydrolipoyl)lysine <=> CoA + [Dihydrolipoyllysine-residue (2-methylpropanoyl)transferase] S-(3-methylbutanoyl)dihydrolipoyllysine (R04097, EC 2.3.1.168). Catalysed by 2-oxoisovalerate dehydrogenase E2 component (dihydrolipoyl transacylase): ATSB10_35660.
4) Enzyme N6-(dihydrolipoyl)lysine => Enzyme N6-(lipoyl)lysine. Enzyme N6-(dihydrolipoyl)lysine + NAD+ <=> Enzyme N6-(lipoyl)lysine + NADH + H+ (R07618, EC 1.8.1.4). Catalysed by dihydrolipoyl dehydrogenase: ATSB10_06070, ATSB10_24740.
5) From the product of step 3: 3-Methylbutanoyl-CoA => 3-Methylcrotonyl-CoA. 3-Methylbutanoyl-CoA + FAD <=> 3-Methylcrotonyl-CoA + FADH2 (R04095, EC 1.3.8.4, 1.3.8.7). Catalysed by acyl-CoA dehydrogenase: ATSB10_13660; isovaleryl-CoA dehydrogenase: ATSB10_15400.
6) 3-Methylcrotonyl-CoA => 3-Methylglutaconyl-CoA. ATP + 3-Methylcrotonyl-CoA + HCO3- <=> ADP + Orthophosphate + 3-Methylglutaconyl-CoA (R04138, EC 6.4.1.4). Catalysed by 3-methylcrotonyl-CoA carboxylase alpha subunit: ATSB10_15770; 3-methylcrotonyl-CoA carboxylase beta subunit: ATSB10_15660.
7) 3-Methylglutaconyl-CoA <=> (S)-3-Hydroxy-3-methylglutaryl-CoA. (S)-3-Hydroxy-3-methylglutaryl-CoA <=> 3-Methylglutaconyl-CoA + H2O (R02085, EC 4.2.1.18). Catalysed by methylglutaconyl-CoA hydratase: ATSB10_15750.
8) (S)-3-Hydroxy-3-methylglutaryl-CoA => Acetoacetate. (S)-3-Hydroxy-3-methylglutaryl-CoA <=> Acetyl-CoA + Acetoacetate (R01360, EC 4.1.3.4). Catalysed by hydroxymethylglutaryl-CoA lyase: ATSB10_15800.

Further reactions:
  L-Leucine <=> 4-Methyl-2-oxopentanoate. L-Leucine + H2O + NAD+ <=> 4-Methyl-2-oxopentanoate + Ammonia + NADH + H+ (R01088, EC 1.4.1.9). Catalysed by leucine dehydrogenase: ATSB10_15200.
  3-Methyl-2-oxobutanoic acid + Thiamin diphosphate => 2-Methyl-1-hydroxypropyl-ThPP. 3-Methyl-2-oxobutanoic acid + Thiamin diphosphate <=> 2-Methyl-1-hydroxypropyl-ThPP + CO2 (R07599, EC 1.2.4.4). Catalysed by 2-oxoisovalerate dehydrogenase E1 component subunit alpha: ATSB10_35680; 2-oxoisovalerate dehydrogenase E1 component subunit beta: ATSB10_35670; 2-oxoisovalerate dehydrogenase E1 component: ATSB10_06750.
  2-Methyl-1-hydroxypropyl-ThPP + Enzyme N6-(lipoyl)lysine <=> [Dihydrolipoyllysine-residue (2-methylpropanoyl)transferase] S-(2-methylpropanoyl)dihydrolipoyllysine + Thiamin diphosphate (R07600, EC 1.2.4.4). Catalysed by 2-oxoisovalerate dehydrogenase E1 component subunit alpha: ATSB10_35680; 2-oxoisovalerate dehydrogenase E1 component subunit beta: ATSB10_35670; 2-oxoisovalerate dehydrogenase E1 component: ATSB10_06750.
  (S)-3-Methyl-2-oxopentanoic acid + Thiamin diphosphate => 2-Methyl-1-hydroxybutyl-ThPP. (S)-3-Methyl-2-oxopentanoic acid + Thiamin diphosphate <=> 2-Methyl-1-hydroxybutyl-ThPP + CO2 (R07603, EC 1.2.4.4). Catalysed by 2-oxoisovalerate dehydrogenase E1 component subunit alpha: ATSB10_35680; 2-oxoisovalerate dehydrogenase E1 component subunit beta: ATSB10_35670; 2-oxoisovalerate dehydrogenase E1 component: ATSB10_06750.
  Enzyme N6-(lipoyl)lysine + 2-Methyl-1-hydroxybutyl-ThPP => [Dihydrolipoyllysine-residue (2-methylpropanoyl)transferase] S-(2-methylbutanoyl)dihydrolipoyllysine + Thiamin diphosphate. 2-Methyl-1-hydroxybutyl-ThPP + Enzyme N6-(lipoyl)lysine <=> [Dihydrolipoyllysine-residue (2-methylpropanoyl)transferase] S-(2-methylbutanoyl)dihydrolipoyllysine + Thiamin diphosphate (R07604, EC 1.2.4.4). Catalysed by 2-oxoisovalerate dehydrogenase E1 component subunit alpha: ATSB10_35680; 2-oxoisovalerate dehydrogenase E1 component subunit beta: ATSB10_35670; 2-oxoisovalerate dehydrogenase E1 component: ATSB10_06750.
  [Dihydrolipoyllysine-residue (2-methylpropanoyl)transferase] S-(2-methylbutanoyl)dihydrolipoyllysine => (S)-2-Methylbutanoyl-CoA + Enzyme N6-(dihydrolipoyl)lysine. (S)-2-Methylbutanoyl-CoA + Enzyme N6-(dihydrolipoyl)lysine <=> CoA + [Dihydrolipoyllysine-residue (2-methylpropanoyl)transferase] S-(2-methylbutanoyl)dihydrolipoyllysine (R03174, EC 2.3.1.168). Catalysed by 2-oxoisovalerate dehydrogenase E2 component (dihydrolipoyl transacylase): ATSB10_35660.
  (S)-2-Methylbutanoyl-CoA => 2-Methylbut-2-enoyl-CoA. (S)-2-Methylbutanoyl-CoA + Acceptor <=> 2-Methylbut-2-enoyl-CoA + Reduced acceptor (R03172, EC 1.3.8.7). Catalysed by acyl-CoA dehydrogenase: ATSB10_13660.
  2-Methylbut-2-enoyl-CoA => (2S,3S)-3-Hydroxy-2-methylbutanoyl-CoA. (2S,3S)-3-Hydroxy-2-methylbutanoyl-CoA <=> 2-Methylbut-2-enoyl-CoA + H2O (R04204, EC 4.2.1.17). Catalysed by 3-hydroxyacyl-CoA dehydrogenase / enoyl-CoA hydratase / 3-hydroxybutyryl-CoA epimerase: ATSB10_08280.
  (2S,3S)-3-Hydroxy-2-methylbutanoyl-CoA <=> 2-Methylacetoacetyl-CoA. (2S,3S)-3-Hydroxy-2-methylbutanoyl-CoA + NAD+ <=> 2-Methylacetoacetyl-CoA + NADH + H+ (R04203, EC 1.1.1.35). Catalysed by 3-hydroxyacyl-CoA dehydrogenase / enoyl-CoA hydratase / 3-hydroxybutyryl-CoA epimerase: ATSB10_08280.
  2-Methylacetoacetyl-CoA => Propanoyl-CoA + Acetyl-CoA. Propanoyl-CoA + Acetyl-CoA <=> CoA + 2-Methylacetoacetyl-CoA (R00927, EC 2.3.1.16). Catalysed by acetyl-CoA acyltransferase: ATSB10_10920.
  Acetyl-CoA <=> Acetoacetyl-CoA. 2 Acetyl-CoA <=> CoA + Acetoacetyl-CoA (R00238, EC 2.3.1.16, 2.3.1.9). Catalysed by acetyl-CoA C-acetyltransferase: ATSB10_15420, ATSB10_30490; acetyl-CoA acyltransferase: ATSB10_10920.
  [Dihydrolipoyllysine-residue (2-methylpropanoyl)transferase] S-(2-methylpropanoyl)dihydrolipoyllysine => 2-Methylpropanoyl-CoA + Enzyme N6-(dihydrolipoyl)lysine. 2-Methylpropanoyl-CoA + Enzyme N6-(dihydrolipoyl)lysine <=> CoA + [Dihydrolipoyllysine-residue (2-methylpropanoyl)transferase] S-(2-methylpropanoyl)dihydrolipoyllysine (R02662, EC 2.3.1.168). Catalysed by 2-oxoisovalerate dehydrogenase E2 component (dihydrolipoyl transacylase): ATSB10_35660.
  2-Methylpropanoyl-CoA => 2-Methylprop-2-enoyl-CoA. 2-Methylpropanoyl-CoA + Acceptor <=> 2-Methylprop-2-enoyl-CoA + Reduced acceptor (R02661, EC 1.3.8.7). Catalysed by acyl-CoA dehydrogenase: ATSB10_13660.
  2-Methylprop-2-enoyl-CoA => (S)-3-Hydroxyisobutyryl-CoA. 2-Methylprop-2-enoyl-CoA + H2O <=> (S)-3-Hydroxyisobutyryl-CoA (R04224, EC 4.2.1.17). Catalysed by 3-hydroxyacyl-CoA dehydrogenase / enoyl-CoA hydratase / 3-hydroxybutyryl-CoA epimerase: ATSB10_08280.
  (S)-3-Hydroxyisobutyrate <=> (S)-Methylmalonate semialdehyde. (S)-3-Hydroxyisobutyrate + NAD+ <=> (S)-Methylmalonate semialdehyde + NADH + H+ (R05066, EC 1.1.1.31). Catalysed by 3-hydroxyisobutyrate dehydrogenase: ATSB10_28230.
  3-Methylcrotonyl-CoA <=> 3-Hydroxyisovaleryl-CoA. 3-Hydroxyisovaleryl-CoA <=> 3-Methylcrotonyl-CoA + H2O (R04137, EC 4.2.1.17). Catalysed by 3-hydroxyacyl-CoA dehydrogenase / enoyl-CoA hydratase / 3-hydroxybutyryl-CoA epimerase: ATSB10_08280.
  Acetoacetate <=> Acetoacetyl-CoA. Succinyl-CoA + Acetoacetate <=> Succinate + Acetoacetyl-CoA (R00410, EC 2.8.3.5). Catalysed by 3-oxoacid CoA-transferase: ATSB10_21450.
  L-Valine <=> 3-Methyl-2-oxobutanoic acid. L-Valine + 2-Oxoglutarate <=> 3-Methyl-2-oxobutanoic acid + L-Glutamate (R01214, EC 2.6.1.42). Catalysed by branched-chain amino acid aminotransferase: ATSB10_23460, ATSB10_31230.
  L-Valine <=> 3-Methyl-2-oxobutanoic acid. L-Valine + H2O + NAD+ <=> 3-Methyl-2-oxobutanoic acid + Ammonia + NADH + H+ (R01434, EC 1.4.1.9). Catalysed by leucine dehydrogenase: ATSB10_15200.
  L-Isoleucine <=> (S)-3-Methyl-2-oxopentanoic acid. L-Isoleucine + 2-Oxoglutarate <=> (S)-3-Methyl-2-oxopentanoic acid + L-Glutamate (R02199, EC 2.6.1.42). Catalysed by branched-chain amino acid aminotransferase: ATSB10_23460, ATSB10_31230.
  L-3-Aminoisobutanoate <=> (S)-Methylmalonate semialdehyde. L-3-Aminoisobutanoate + 2-Oxoglutarate <=> (S)-Methylmalonate semialdehyde + L-Glutamate (R04188, EC 2.6.1.22). Catalysed by 4-aminobutyrate aminotransferase / (S)-3-amino-2-methylpropionate transaminase / 5-aminovalerate transaminase: ATSB10_02720, ATSB10_17560.

This pathway is Valine, leucine and isoleucine degradation - Dyella thiooxydans.
KEGG pathway dtx00280
Class: Metabolism > Amino acid metabolism

Modules complete in this genome:
  Leucine degradation, leucine => acetoacetate + acetyl-CoA (M00036)
